Organism: Streptomyces taklimakanensis. Proteins placed by automatic annotation (unreviewed entries).

Other members. Genes: pafA (F0L17_03970, A0A6G2B7Q9)

Pathway: protein pupylation (protein modification) in Streptomyces taklimakanensis.
